Organism: Brassica oleracea
Source: MapMan bin assignment (PLAZA 5.0)

Genes assigned to this bin (2):
- BolC1t03114H
- BolC7t44058H

MapMan bin: Amino acid metabolism > biosynthesis > pyruvate family > pyruvate-derived amino acids > acetolactate synthase complex > catalytic subunit
Identifier: 4.1.3.2.1.1
Parent bin: Amino acid metabolism > biosynthesis > pyruvate family > pyruvate-derived amino acids > acetolactate synthase complex
